Organism: Triticum aestivum
Source: MapMan bin assignment (PLAZA 5.0)

Photoreceptor (12):
LOC100136971, LOC100136972, LOC123045624, LOC123053473, LOC123127529, LOC123127724, LOC123144624, LOC123144872, LOC123149308, LOC123157423, LOC123164714, LOC123189391

Transcriptional regulator (37):
- LOC123080260 (transcription factor bHLH77)
- LOC123168626 (transcription factor bHLH49)
- LOC123122028 (transcription factor BHLH089)
- LOC123137925 (transcription factor bHLH63)
- LOC123123293 (transcription factor BHLH089)
- LOC123087007 (transcription factor bHLH49)
- LOC123121807 (transcription factor bHLH49)
- LOC123112283 (transcription factor bHLH49)
- LOC123188985 (transcription factor bHLH62)
- LOC123104061 (transcription factor bHLH49)
- LOC123158942 (transcription factor bHLH137)
- LOC123145220 (transcription factor bHLH137)
- LOC123104261 (transcription factor BHLH089)
- LOC123063055 (transcription factor bHLH77)
- LOC123085103 (transcription factor BEE 3)
- LOC123150105 (transcription factor bHLH49)
- LOC123162747 (transcription factor bHLH49)
- LOC123113790 (transcription factor BHLH089)
- LOC123165938 (transcription factor bHLH137)
- LOC123045243 (transcription factor bHLH62)
- LOC123165689 (transcription factor bHLH48)
- LOC123095982 (transcription factor bHLH49)
- LOC123128129 (transcription factor bHLH137)
- LOC123092894 (transcription factor bHLH76)
- LOC123107385 (transcription factor bHLH137)
- LOC123151798 (transcription factor BHLH094)
- LOC123098173 (transcription factor bHLH76)
- LOC123160148 (transcription factor bHLH48)
- LOC123168036 (transcription factor BHLH094)
- LOC123161020 (transcription factor BHLH094)
- LOC123154081 (transcription factor bHLH137)
- LOC123071954 (transcription factor bHLH77)
- LOC123053077 (transcription factor bHLH62)
- LOC123125133 (transcription factor bHLH137)
- LOC123112525 (transcription factor BHLH089)
- LOC123090950 (transcription factor bHLH49)
- LOC123116527 (transcription factor bHLH137)

Inhibitor (3):
LOC123041376, LOC123049367, LOC123185463

MapMan bin: External stimuli response > light > UV-A/blue light > cryptochrome-mediated photoperception
Identifier: 26.1.2.1
Parent bin: External stimuli response > light > UV-A/blue light
Child terms with annotated genes: External stimuli response > light > UV-A/blue light > cryptochrome-mediated photoperception > cryptochrome photoreceptor (CRY) (12); External stimuli response > light > UV-A/blue light > cryptochrome-mediated photoperception > transcriptional regulator (CIB) (37); External stimuli response > light > UV-A/blue light > cryptochrome-mediated photoperception > cryptochrome-signalling inhibitor (BIC) (3)
